Organism: Actinomyces bowdenii. Proteins placed by automatic annotation (unreviewed entries).

Sub-pathway: L-leucine from 3-methyl-2-oxobutanoate
Step 1 of 4: 2-isopropylmalate synthase (EC 2.3.3.13). Genes: leuA (EII10_11890, A0A3P1UQI4)
  3-methyl-2-oxobutanoate + acetyl-CoA + H2O = (2S)-2-isopropylmalate + CoA + H(+) [RHEA:21524]
Step 2 of 4: 3-isopropylmalate dehydratase (EC 4.2.1.33). Genes: leuC (EII10_04920, A0A3P1V781), leuD (EII10_04915, A0A3P1V7M8)
  (2R,3S)-3-isopropylmalate = (2S)-2-isopropylmalate [RHEA:32287]
Step 3 of 4: 3-isopropylmalate dehydrogenase (EC 1.1.1.85). Genes: leuB (EII10_05560, A0A3P1VB03)
  (2R,3S)-3-isopropylmalate + NAD(+) = 4-methyl-2-oxopentanoate + CO2 + NADH [RHEA:32271]
Step 4 of 4: branched-chain-amino-acid transaminase (EC 2.6.1.42). Genes: EII10_05555 (A0A3P1V6D9)
  L-isoleucine + 2-oxoglutarate = (S)-3-methyl-2-oxopentanoate + L-glutamate [RHEA:24801]
  L-valine + 2-oxoglutarate = 3-methyl-2-oxobutanoate + L-glutamate [RHEA:24813]
  L-leucine + 2-oxoglutarate = 4-methyl-2-oxopentanoate + L-glutamate [RHEA:18321]

Pathway: L-leucine biosynthesis (amino-acid biosynthesis) in Actinomyces bowdenii.
